Pathway: Pathogenic Escherichia coli infection - Citrobacter freundii CFNIH1
KEGG pathway cfd05130
Organism: Citrobacter freundii CFNIH1 (Prokaryotes > Bacteria > Enterobacteria > Citrobacter)
The steps and any description are KEGG's general ones. This genome's genes are matched to them by orthology.
Class: Human Diseases > Infectious disease: bacterial

[Genes]
- CFNIH1_16055: glyceraldehyde-3-phosphate dehydrogenase [K00134; EC 1.2.1.12]
- CFNIH1_18355: glyceraldehyde-3-phosphate dehydrogenase [K00134; EC 1.2.1.12]
